# Porphyrin metabolism - Parasedimentitalea psychrophila
KEGG pathway ppso00860
Organism: Parasedimentitalea psychrophila (Prokaryotes > Bacteria > Alphaproteobacteria > Parasedimentitalea)
Projected from a reference pathway through KEGG orthologs, so not all of it need apply to this organism.
Class: Metabolism > Metabolism of cofactors and vitamins

[Cobalamin biosynthesis, aerobic, uroporphyrinogen III => precorrin 2 => cobyrinate a,c-diamide (module M00925, complete in this genome)]
(1) Uroporphyrinogen III => Precorrin 2. 2 S-Adenosyl-L-methionine + Uroporphyrinogen III <=> 2 S-Adenosyl-L-homocysteine + Precorrin 2 (R03194, EC 2.1.1.107). Catalysed by uroporphyrin-III C-methyltransferase: cobA (QPJ95_01365), cobA (QPJ95_15650).
(2) Precorrin 2 => Precorrin 3A. S-Adenosyl-L-methionine + Precorrin 2 <=> S-Adenosyl-L-homocysteine + Precorrin 3A + H+ (R03948, EC 2.1.1.130). Catalysed by precorrin-2/cobalt-factor-2 C20-methyltransferase: cobI (QPJ95_01330).
(3) Precorrin 3A => Precorrin 3B. Precorrin 3A + Oxygen + NADH + H+ <=> Precorrin 3B + NAD+ + H2O (R05217, EC 1.14.13.83). Catalysed by precorrin-3B synthase: cobG (QPJ95_01320).
(4) Precorrin 3B => Precorrin 4. S-Adenosyl-L-methionine + Precorrin 3B <=> S-Adenosyl-L-homocysteine + Precorrin 4 (R05180, EC 2.1.1.131). Catalysed by precorrin-3B C17-methyltransferase / cobalt-factor III methyltransferase: cobJ (QPJ95_01335).
(5) Precorrin 4 => Precorrin 5. S-Adenosyl-L-methionine + Precorrin 4 <=> S-Adenosyl-L-homocysteine + Precorrin 5 (R05181, EC 2.1.1.133). Catalysed by precorrin-4/cobalt-precorrin-4 C11-methyltransferase: cobM (QPJ95_01355).
(6) Precorrin 5 => Precorrin 6X. Precorrin 6X + Acetate + S-Adenosyl-L-homocysteine <=> Precorrin 5 + S-Adenosyl-L-methionine + H2O (R05219, EC 2.1.1.152). Catalysed by precorrin-6A synthase: cobF (QPJ95_01390).
(7) Precorrin 6X => Precorrin 6Y. Precorrin 6Y + NADP+ <=> Precorrin 6X + NADPH + H+ (R05150, EC 1.3.1.54). Catalysed by precorrin-6A/cobalt-precorrin-6A reductase: QPJ95_01340.
(8) Precorrin 6Y => Precorrin 8X. 2 S-Adenosyl-L-methionine + Precorrin 6Y <=> 2 S-Adenosyl-L-homocysteine + Precorrin 8X + CO2 (R05149, EC 2.1.1.132). Catalysed by precorrin-6B C5,15-methyltransferase / cobalt-precorrin-6B C5,C15-methyltransferase: cbiE (QPJ95_01345).
(9) Precorrin 8X <=> Hydrogenobyrinate (R05177, EC 5.4.99.61). Catalysed by precorrin-8X/cobalt-precorrin-8 methylmutase: QPJ95_01325.
(10) Hydrogenobyrinate => Hydrogenobyrinate a,c diamide. Hydrogenobyrinate + 2 L-Glutamine + 2 ATP + 2 H2O <=> Hydrogenobyrinate a,c diamide + 2 Orthophosphate + 2 L-Glutamate + 2 ADP (R05224, EC 6.3.5.9). Catalysed by cobyrinic acid a,c-diamide synthase: QPJ95_01360.
(11) Hydrogenobyrinate a,c diamide => Cob(II)yrinate a,c diamide. Hydrogenobyrinate a,c diamide + Cobalt ion + ATP + H2O <=> Cob(II)yrinate a,c diamide + Orthophosphate + ADP + H+ (R05227, EC 6.6.1.2). Catalysed by cobaltochelatase CobN: cobN (QPJ95_01315); cobaltochelatase CobS: cobS (QPJ95_00655); cobaltochelatase CobT: cobT (QPJ95_00660).

[Cobalamin biosynthesis, cobyrinate a,c-diamide => cobalamin (module M00122, complete in this genome)]
(1) Cob(II)yrinate a,c diamide => Adenosyl cobyrinate a,c diamide. 2 ATP + 2 Cob(II)yrinate a,c diamide + [Reduced NADPH---hemoprotein reductase] <=> 2 Triphosphate + 2 Adenosyl cobyrinate a,c diamide + [Oxidized NADPH---hemoprotein reductase] (R12184, EC 2.5.1.17). Catalysed by cob(I)alamin adenosyltransferase: QPJ95_05925; cob(I)alamin adenosyltransferase: cobO (QPJ95_01300).
(2) Adenosyl cobyrinate a,c diamide => Adenosyl cobyrinate hexaamide. Adenosyl cobyrinate a,c diamide + 4 L-Glutamine + 4 ATP + 4 H2O <=> Adenosyl cobyrinate hexaamide + 4 L-Glutamate + 4 Orthophosphate + 4 ADP (R05225, EC 6.3.5.10). Catalysed by adenosylcobyric acid synthase: QPJ95_12785.
(3) Adenosyl cobyrinate hexaamide => Adenosyl cobinamide. ATP + Adenosyl cobyrinate hexaamide + (R)-1-Aminopropan-2-ol <=> ADP + Orthophosphate + Adenosyl cobinamide (R07302, EC 6.3.1.10). Catalysed by cobalamin biosynthesis protein CobC: cobD (QPJ95_06155); adenosylcobinamide-phosphate synthase: cbiB (QPJ95_06160).
(4) Adenosyl cobinamide => Adenosyl cobinamide phosphate. Adenosyl cobinamide + ATP <=> Adenosyl cobinamide phosphate + ADP (R05221, EC 2.7.1.156). Catalysed by adenosylcobinamide kinase / adenosylcobinamide-phosphate guanylyltransferase: cobU (QPJ95_05775). Alternatively: Adenosyl cobinamide + GTP <=> Adenosyl cobinamide phosphate + GDP (R06558, EC 2.7.1.156). Catalysed by adenosylcobinamide kinase / adenosylcobinamide-phosphate guanylyltransferase: cobU.
  Alternative to steps 3-4: Adenosyl cobyrinate hexaamide => Adenosyl cobinamide phosphate. Adenosyl cobyrinate hexaamide + D-1-Aminopropan-2-ol O-phosphate + ATP <=> Adenosyl cobinamide phosphate + ADP + Orthophosphate (R06529, EC 6.3.1.10). Catalysed by cobalamin biosynthesis protein CobC: cobD; adenosylcobinamide-phosphate synthase: cbiB.
(5) Adenosyl cobinamide phosphate => Adenosine-GDP-cobinamide. Adenosyl cobinamide phosphate + GTP <=> Adenosine-GDP-cobinamide + Diphosphate (R05222, EC 2.7.7.62). Catalysed by adenosylcobinamide kinase / adenosylcobinamide-phosphate guanylyltransferase: cobU.
(6) New starting compound: Dimethylbenzimidazole => N1-(5-Phospho-alpha-D-ribosyl)-5,6-dimethylbenzimidazole. Nicotinate D-ribonucleotide + Dimethylbenzimidazole <=> Nicotinate + N1-(5-Phospho-alpha-D-ribosyl)-5,6-dimethylbenzimidazole + H+ (R04148, EC 2.4.2.21). Catalysed by nicotinate-nucleotide--dimethylbenzimidazole phosphoribosyltransferase: cobT (QPJ95_16030).
(7) N1-(5-Phospho-alpha-D-ribosyl)-5,6-dimethylbenzimidazole => alpha-Ribazole. N1-(5-Phospho-alpha-D-ribosyl)-5,6-dimethylbenzimidazole + H2O <=> alpha-Ribazole + Orthophosphate (R04594, EC 3.1.3.73). Catalysed by alpha-ribazole phosphatase: QPJ95_05780.
(8) Adenosine-GDP-cobinamide + alpha-Ribazole => Cobamide coenzyme. Cobamide coenzyme + GMP <=> Adenosine-GDP-cobinamide + alpha-Ribazole (R05223, EC 2.7.8.26). Catalysed by adenosylcobinamide-GDP ribazoletransferase: cobS (QPJ95_16025).

[Cobalamin biosynthesis, anaerobic, uroporphyrinogen III => sirohydrochlorin => cobyrinate a,c-diamide (module M00924, partly present)]
(1) Uroporphyrinogen III => Precorrin 2. Reaction R03194 (cobA), as in step 1 of module M00925.
(2) Precorrin 2 => Sirohydrochlorin. Reaction R03947. No gene is listed for this step.
(3) Sirohydrochlorin => Cobalt-sirohydrochlorin. Reaction R05807. No gene is listed for this step.
(4) Cobalt-sirohydrochlorin => Cobalt-factor III. Cobalt-sirohydrochlorin + S-Adenosyl-L-methionine <=> Cobalt-factor III + S-Adenosyl-L-homocysteine (R05808, EC 2.1.1.151). Catalysed by precorrin-2/cobalt-factor-2 C20-methyltransferase: cobI.
(5) Cobalt-factor III => Cobalt-precorrin 4. S-Adenosyl-L-methionine + Cobalt-factor III + Reduced acceptor <=> S-Adenosyl-L-homocysteine + Cobalt-precorrin 4 + Acceptor (R11580, EC 2.1.1.272). Catalysed by precorrin-3B C17-methyltransferase / cobalt-factor III methyltransferase: cobJ.
(6) Cobalt-precorrin 4 => Cobalt-precorrin 5A. Cobalt-precorrin 4 + S-Adenosyl-L-methionine <=> Cobalt-precorrin 5A + S-Adenosyl-L-homocysteine (R05810, EC 2.1.1.271). Catalysed by precorrin-4/cobalt-precorrin-4 C11-methyltransferase: cobM.
(7) Cobalt-precorrin 5A => Cobalt-precorrin 5B. Cobalt-precorrin 5A + H2O <=> Cobalt-precorrin 5B + Acetaldehyde (R07772, EC 3.7.1.12). Catalysed by cobalt-precorrin 5A hydrolase: QPJ95_01350.
(8) Cobalt-precorrin 5B => Cobalt-precorrin 6. Reaction R07773. No gene is listed for this step.
(9) Cobalt-precorrin 6 => Cobalt-dihydro-precorrin 6. Cobalt-precorrin 6 + NADH + H+ <=> Cobalt-dihydro-precorrin 6 + NAD+ (R05812, EC 1.3.1.106). Catalysed by precorrin-6A/cobalt-precorrin-6A reductase: QPJ95_01340.
(10) Cobalt-dihydro-precorrin 6 => Cobalt-precorrin 7. Cobalt-dihydro-precorrin 6 + S-Adenosyl-L-methionine <=> Cobalt-precorrin 7 + S-Adenosyl-L-homocysteine + CO2 (R07774, EC 2.1.1.196). Catalysed by precorrin-6B C5,15-methyltransferase / cobalt-precorrin-6B C5,C15-methyltransferase: cbiE.
(11) Cobalt-precorrin 7 => Cobalt-precorrin 8. Cobalt-precorrin 7 + S-Adenosyl-L-methionine <=> Cobalt-precorrin 8 + S-Adenosyl-L-homocysteine (R07775, EC 2.1.1.289). Catalysed by precorrin-6B C5,15-methyltransferase / cobalt-precorrin-6B C5,C15-methyltransferase: cbiE.
(12) Cobalt-precorrin 8 <=> Cobyrinate (R05814, EC 5.4.99.60). Catalysed by precorrin-8X/cobalt-precorrin-8 methylmutase: QPJ95_01325.
(13) Cobyrinate => Cob(II)yrinate a,c diamide. Cobyrinate + 2 L-Glutamine + 2 ATP + 2 H2O <=> Cob(II)yrinate a,c diamide + 2 L-Glutamate + 2 ADP + 2 Orthophosphate (R05815, EC 6.3.5.11). Catalysed by cobyrinic acid a,c-diamide synthase: QPJ95_01360.

[Heme biosynthesis, plants and bacteria, glutamate => heme (module M00121, partly present)]
(1) L-Glutamate => L-Glutamyl-tRNA(Glu). tRNA(Glu) + L-Glutamate + ATP <=> L-Glutamyl-tRNA(Glu) + Diphosphate + AMP (R05578, EC 6.1.1.17). Catalysed by glutamyl-tRNA synthetase: gltX (QPJ95_20910), gltX (QPJ95_05635).
(2) L-Glutamyl-tRNA(Glu) => (S)-4-Amino-5-oxopentanoate. Reaction R04109. No gene is listed for this step.
(3) (S)-4-Amino-5-oxopentanoate => 5-Aminolevulinate. Reaction R02272. No gene is listed for this step.
(4) 5-Aminolevulinate => Porphobilinogen. 2 5-Aminolevulinate <=> Porphobilinogen + 2 H2O (R00036, EC 4.2.1.24). Catalysed by porphobilinogen synthase: hemB (QPJ95_20600).
(5) Porphobilinogen => Hydroxymethylbilane. 4 Porphobilinogen + H2O <=> Hydroxymethylbilane + 4 Ammonia (R00084, EC 2.5.1.61). Catalysed by hydroxymethylbilane synthase: hemC (QPJ95_10045).
(6) Hydroxymethylbilane => Uroporphyrinogen III. Hydroxymethylbilane <=> Uroporphyrinogen III + H2O (R03165, EC 4.2.1.75). Catalysed by uroporphyrinogen-III synthase: QPJ95_07690.
(7) Uroporphyrinogen III => Coproporphyrinogen III. Uroporphyrinogen III <=> Coproporphyrinogen III + 4 CO2 (R03197, EC 4.1.1.37). Catalysed by uroporphyrinogen decarboxylase: hemE (QPJ95_10050).
(8) Coproporphyrinogen III => Protoporphyrinogen IX. Coproporphyrinogen III + Oxygen <=> Protoporphyrinogen IX + 2 CO2 + 2 H2O (R03220, EC 1.3.3.3). Catalysed by coproporphyrinogen III oxidase: hemF (QPJ95_10040). Alternatively: Coproporphyrinogen III + 2 S-Adenosyl-L-methionine <=> Protoporphyrinogen IX + 2 CO2 + 2 L-Methionine + 2 5'-Deoxyadenosine (R06895, EC 1.3.98.3). Catalysed by oxygen-independent coproporphyrinogen III oxidase: hemN (QPJ95_09945).
(9) Protoporphyrinogen IX => Protoporphyrin. Protoporphyrinogen IX + 3 Acceptor <=> Protoporphyrin + 3 Reduced acceptor (R12605, EC 1.3.99.-). Catalysed by protoporphyrinogen IX oxidase: QPJ95_07850.
(10) Protoporphyrin => Heme. Protoporphyrin + Fe2+ <=> Heme + 2 H+ (R00310, EC 4.98.1.1). Catalysed by protoporphyrin/coproporphyrin ferrochelatase: hemH (QPJ95_08040).

[Further reactions]
  Coproporphyrin III => Fe-coproporphyrin III. Fe-coproporphyrin III + 2 H+ <=> Coproporphyrin III + Fe2+ (R11329, EC 4.99.1.9). Catalysed by protoporphyrin/coproporphyrin ferrochelatase: hemH.
  Glycine => 5-Aminolevulinate. Succinyl-CoA + Glycine <=> 5-Aminolevulinate + CoA + CO2 (R00830, EC 2.3.1.37). Catalysed by 5-aminolevulinate synthase: hemA (QPJ95_21825).
  Cob(I)yrinate a,c diamide => Adenosyl cobyrinate a,c diamide. Cob(I)yrinate a,c diamide + ATP <=> Adenosyl cobyrinate a,c diamide + Triphosphate (R05220, EC 2.5.1.17). Catalysed by cob(I)alamin adenosyltransferase: QPJ95_05925; cob(I)alamin adenosyltransferase: cobO.
  Uroporphyrinogen I => Coproporphyrinogen I. Uroporphyrinogen I <=> Coproporphyrinogen I + 4 CO2 (R04972, EC 4.1.1.37). Catalysed by uroporphyrinogen decarboxylase: hemE.
  Heme => Heme O. Heme + H2O + trans,trans-Farnesyl diphosphate <=> Heme O + Diphosphate (R07411, EC 2.5.1.141). Catalysed by heme o synthase: cyoE (QPJ95_02975).
  Heme O => Heme A. Heme O + H2O + 2 Acceptor <=> Heme A + 2 Reduced acceptor (R07412, EC 1.17.99.9). Catalysed by heme a synthase: QPJ95_20515.
  Heme => Biliverdin-IX-delta + Fe2+. Heme + 3 Reduced acceptor + 3 Oxygen <=> Biliverdin-IX-delta + CO + Fe2+ + 3 Acceptor + 3 H2O (R11816, EC 1.14.99.58). Catalysed by heme oxygenase (biliverdin-IX-beta and delta-forming): QPJ95_11635.
  Heme => Biliverdin-IX-beta + Fe2+. Heme + 3 Reduced acceptor + 3 Oxygen <=> Biliverdin-IX-beta + CO + Fe2+ + 3 Acceptor + 3 H2O (R11817, EC 1.14.99.58). Catalysed by heme oxygenase (biliverdin-IX-beta and delta-forming): QPJ95_11635.
  Cob(I)alamin => Cobamide coenzyme. ATP + Cob(I)alamin <=> Triphosphate + Cobamide coenzyme (R01492, EC 2.5.1.17). Catalysed by cob(I)alamin adenosyltransferase: QPJ95_05925; cob(I)alamin adenosyltransferase: cobO.
  Cobinamide => Adenosyl cobinamide. ATP + Cobinamide <=> Triphosphate + Adenosyl cobinamide (R07268, EC 2.5.1.17). Catalysed by cob(I)alamin adenosyltransferase: QPJ95_05925; cob(I)alamin adenosyltransferase: cobO.

[Modules complete in this genome]
  Cobalamin biosynthesis, cobyrinate a,c-diamide => cobalamin (M00122)
  Cobalamin biosynthesis, aerobic, uroporphyrinogen III => precorrin 2 => cobyrinate a,c-diamide (M00925)
